Autophagy - other - Ziziphus jujuba (Chinese jujube)
KEGG pathway zju04136
Organism: Ziziphus jujuba (Chinese jujube) (Eukaryotes > Plants > Eudicots > Buckthorn family)
Genes are placed on KEGG's reference pathway by orthology. The organism may not use every step.
Class: Cellular Processes > Transport and catabolism

Interactions and regulation (reference wiring, genes placed by orthology)
- 107431283 [RAPTOR] binds 107427093 [MTOR].
- 107427093 [MTOR] binds 107403751 [MLST8].
- The complex of 107431283 [RAPTOR] + 107427093 [MTOR] + 107403751 [MLST8] inhibits the complex of 107430659 [ULK2] + 107422305 [ATG13]/107425520 [ATG13] + 107426283 [ATG11] + 107424730 [ATG101] by phosphorylation.
- The complex of 107431283 [RAPTOR] + 107427093 [MTOR] + 107403751 [MLST8] activates 107403436 [IGBP1].
- 107403436 [IGBP1] activates 107415067 [PPP2C] group (107415067 [PPP2C], 107418507 [PPP2C], 107428745 [PPP2C], 107432277 [PPP2C], 107433926 [PPP2C]).
- 107415067 [PPP2C] group inhibits the complex of 107430659 [ULK2] + 107422305 [ATG13]/107425520 [ATG13] + 107426283 [ATG11] + 107424730 [ATG101] by dephosphorylation.
- 107430659 [ULK2] activates 107422305 [ATG13]/107425520 [ATG13].
- 107422305 [ATG13]/107425520 [ATG13] binds 107424730 [ATG101] and 107426283 [ATG11].
- 107426283 [ATG11] binds 107424730 [ATG101].
- 107428711 [PIK3C3] activates 1-Phosphatidyl-D-myo-inositol by phosphorylation.
- 107421415 [ATG10L] activates 107405578 [ATG12].
- 125422133 [ATG5] binds 107405578 [ATG12].
- 107418248 [ATG16L1] binds the complex of 107405578 [ATG12] + 125422133 [ATG5].
- The complex of 107418248 [ATG16L1] + 107405578 [ATG12] + 125422133 [ATG5] indirectly activates 107403924 [GABARAP] group (107403924 [GABARAP], 107420881 [GABARAP], 107424193 [GABARAP], 107426213 [GABARAP], 107432844 [GABARAP], 107433378 [GABARAP], 107433470 [GABARAP]).
- The complex of 107418248 [ATG16L1] + 107405578 [ATG12] + 125422133 [ATG5] activates 107408512 [ATG3].
- 107408512 [ATG3] activates 107403924 [GABARAP] group.
- 107427538 [ATG4]/107435444 [ATG4] activates 107403924 [GABARAP] group.
- 107427538 [ATG4]/107435444 [ATG4] inhibits the complex of 107403924 [GABARAP] group + Phosphatidylethanolamine.
- 107411233 [ATG7] activates 107405578 [ATG12] and 107403924 [GABARAP] group.

Genes
- 107431283: regulatory-associated protein of TOR 1 isoform X1 [K07204]
- 107427093: serine/threonine-protein kinase TOR isoform X3 [K07203; EC 2.7.11.1]
- 107403751: target of rapamycin complex subunit LST8-1 isoform X2 [K08266]
- 107430659: serine/threonine-protein kinase ATG1c isoform X1 [K08269; EC 2.7.11.1]
- 107422305: autophagy-related protein 13a isoform X2 [K08331]
- 107425520: autophagy-related protein 13B [K08331]
- 107424730: autophagy-related protein 101 isoform X1 [K19730]
- 107426283: autophagy-related protein 11 [K08330]
- 107403436: PP2A regulatory subunit TAP46 [K17606]
- 107415067: serine/threonine-protein phosphatase PP2A catalytic subunit [K04382; EC 3.1.3.16]
- 107418507: serine/threonine-protein phosphatase PP2A catalytic subunit [K04382; EC 3.1.3.16]
- 107428745: serine/threonine-protein phosphatase PP2A catalytic subunit [K04382; EC 3.1.3.16]
- 107432277: serine/threonine-protein phosphatase PP2A-4 catalytic subunit [K04382; EC 3.1.3.16]
- 107433926: serine/threonine-protein phosphatase PP2A-4 catalytic subunit isoform X1 [K04382; EC 3.1.3.16]
- 107425929: autophagy-related protein 9 [K17907]
- 107427074: autophagy-related protein 2 isoform X5 [K17906]
- 107413710: autophagy-related protein 18b isoform X3 [K17908]
- 107434283: autophagy-related protein 18b isoform X3 [K17908]
- 107423622: beclin-1-like protein [K08334]
- 107428711: phosphatidylinositol 3-kinase, root isoform isoform X1 [K00914; EC 2.7.1.137]
- 107432821: serine/threonine-protein kinase VPS15 isoform X1 [K08333; EC 2.7.11.1]
- 107405578: ubiquitin-like protein ATG12 [K08336]
- 125422133: autophagy protein 5 isoform X2 [K08339]
- 107418248: autophagy-related protein 16 isoform X1 [K17890]
- 107411233: ubiquitin-like modifier-activating enzyme atg7 isoform X1 [K08337]
- 107421415: ubiquitin-like-conjugating enzyme ATG10 isoform X1 [K17888]
- 107408512: autophagy-related protein 3 [K08343]
- 107403924: autophagy-related protein 8C-like [K08341]
- 107420881: autophagy-related protein 8C-like isoform X1 [K08341]
- 107424193: autophagy-related protein 8F [K08341]
- 107426213: autophagy-related protein 8I [K08341]
- 107432844: autophagy-related protein 8C-like [K08341]
- 107433378: autophagy-related protein 8I [K08341]
- 107433470: autophagy-related protein 8f isoform X2 [K08341]
- 107427538: cysteine protease ATG4 [K08342; EC 3.4.22.-]
- 107435444: cysteine protease ATG4 [K08342; EC 3.4.22.-]
